Lipoprotein biosynthesis (diacylglyceryl transfer) in Glutamicibacter creatinolyticus

Class: Protein modification. Proteins placed by automatic annotation (unreviewed entries).

Member: phosphatidylglycerol--prolipoprotein diacylglyceryl transferase (EC 2.5.1.145). Genes: lgt (GcLGCM259_1720, A0A5B7WWH4)
  L-cysteinyl-[prolipoprotein] + a 1,2-diacyl-sn-glycero-3-phospho-(1'-sn-glycerol) = an S-1,2-diacyl-sn-glyceryl-L-cysteinyl-[prolipoprotein] + sn-glycerol 1-phosphate + H(+) [RHEA:56712]
